# Two-component system - Psychroflexus torquis
KEGG pathway ptq02020
Organism: Psychroflexus torquis (Prokaryotes > Bacteria > Bacteroidota > Psychroflexus)
The steps and any description are KEGG's general ones. This genome's genes are matched to them by orthology.
Class: Environmental Information Processing > Signal transduction

Two-component signal transduction systems enable bacteria to sense, respond, and adapt to changes in their environment or in their intracellular state. Each two-component system consists of a sensor protein-histidine kinase (HK) and a response regulator (RR). In the prototypical two-component pathway, the sensor HK phosphorylates its own conserved His residue in response to a signal(s) in the environment. Subsequently, the phosphoryl group of HK is transferred onto a specific Asp residue on the RR. The activated RR can then effect changes in cellular physiology, often by regulating gene expression. Two-component pathways thus often enable cells to sense and respond to stimuli by inducing changes in transcription.

Interactions and regulation (reference wiring, genes placed by orthology):
Orthophosphate is linked to P700755_000555 [phoR]/P700755_002331 [phoR] (relation type not given).
P700755_000555 [phoR]/P700755_002331 [phoR] activates P700755_002330 [phoB1] by phosphorylation.
P700755_002330 [phoB1] induces expression of P700755_000537 [phoD].

Genes:
P700755_000555: phosphate sensing two-component system sensor histidine kinase PhoR [K07636; EC 2.7.13.3]
P700755_002331: phosphate sensor histidine kinase PhoR-like protein [K07636; EC 2.7.13.3]
P700755_002330: phosphate response regulatory protein PhoB-like protein [K07658]
P700755_000537: phosphodiesterase/alkaline phosphatase PhoD-like protein [K01113; EC 3.1.3.1]
P700755_002273: outer membrane efflux protein [K07796]
P700755_002275: efflux system membrane fusion protein [K07798]
P700755_002272: toxic metal cation efflux system protein CusA-like protein [K07787]
P700755_000642: cytochrome oxidase biogenesis protein CtaA [K02259; EC 1.17.99.9]
P700755_000581: chromosomal replication initiator protein DnaA [K02313]
P700755_003112: two-component response regulator [K07684]
P700755_003217: hypothetical protein [K07346]
P700755_003664: nitrogen regulatory protein P-II GlnK [K04751]
P700755_002895: glutamine synthetase type III [K01915; EC 6.3.1.2]
P700755_003670: two-component system nitrogen sensor response regulator NR(I) [K07713]
P700755_003760: two-component system response regulator [K07713]
P700755_000110: acetyl-CoA acetyltransferase [K00626; EC 2.3.1.9]
P700755_002457: RNA polymerase sigma-54 factor RpoN [K03092]
P700755_000591: glutaminase GlsA [K01425; EC 3.5.1.2]
P700755_002748: cytochrome cbb3 oxidase fused subunits CcoN and CcoO [K15862; EC 7.1.1.9]
P700755_002749: cytochrome cbb3 oxidase subunit CcoQ [K00407]
P700755_002750: cytochrome cbb3 oxidase subunit CcoP [K00406]
P700755_000688: cytochrome d ubiquinol oxidase subunit I CydA [K00425; EC 7.1.1.7]
P700755_000687: cytochrome d ubiquinol oxidase subunit II CydB [K00426; EC 7.1.1.7]
P700755_000706: outer membrane efflux protein TolC [K12340]
P700755_000964: outer membrane efflux protein TolC [K12340]
P700755_001472: outer membrane efflux protein TolC [K12340]
P700755_001803: outer membrane efflux protein TolC [K12340]
P700755_002410: outer membrane efflux protein TolC [K12340]
P700755_002662: outer membrane efflux protein TolC [K12340]
P700755_003736: type I secretion outer membrane protein, TolC family [K12340]
P700755_003811: TolC-like type I secretion outer membrane protein with type I periplasmic ligand-binding domain [K12340]
P700755_002266: polysaccharide export outer membrane protein Wza-like protein [K01991]
P700755_000580: low molecular weight protein tyrosine phosphatase Wzb [K25307; EC 3.1.3.48]
P700755_002265: tyrosine autokinase regulating capsular polysaccharide [K16692; EC 2.7.10.3]
P700755_003233: RNA polymerase ECF-type sigma factor, sigma70 superfamily [K23514]
P700755_003078: anti-FecI sigma factor FecR-like protein [K07165]
